Organism: Hoeflea phototrophica DFL-43. Proteins placed by automatic annotation (unreviewed entries).

Member: cellulose synthase (UDP-forming) (EC 2.4.1.12). Genes: HPDFL43_00775 (A9CZ20)
  [(1->4)-beta-D-glucosyl](n) + UDP-alpha-D-glucose = [(1->4)-beta-D-glucosyl](n+1) + UDP + H(+) [RHEA:19929]
Other members. Genes: HPDFL43_00780 (A9CZ22)

Pathway: bacterial cellulose biosynthesis (glycan metabolism) in Hoeflea phototrophica DFL-43.
